Path2Models BMID000000142164: Terpenoid backbone biosynthesis
Organism: Sphingomonas sp. MM-1
15 reactions and 19 genes.
The model assigns no subsystems; reactions are grouped by the KEGG pathway of their KEGG reaction, so a group may be only a fragment of its pathway. Arrows are two-way because the pipeline did not curate directions.

- CoA + acetoacetyl-CoA(4-) <=> 2 acetyl-CoA(4-) in the intracellular. Acetyl-CoA:acetyl-CoA C-acetyltransferase (EC 2.3.1.16, 2.3.1.9), encoded by G432_04820 or G432_04855 or G432_07385 or G432_11360 or G432_14485 or G432_16160 or G432_19925 or G432_20865.
- H(+) + pyruvate + D-glyceraldehyde 3-phosphate <=> CO(2) + 1-deoxy-D-xylulose 5-phosphate(2-) in the intracellular. 1-Deoxy-D-xylulose-5-phosphate pyruvate-lyase (carboxylating) (EC 2.2.1.7), encoded by G432_09140 or G432_14020.
- H(+) + NADPH + 1-deoxy-D-xylulose 5-phosphate(2-) <=> 2-C-methyl-D-erythritol 4-phosphate(2-) + NADP(+) in the intracellular. 1-Deoxy-D-xylulose-5-phosphate isomeroreductase (EC 1.1.1.267), encoded by G432_04260.
- H(+) + diphosphate(3-) + 4-CDP-2-C-methyl-D-erythritol(2-) <=> H(+) + 2-C-methyl-D-erythritol 4-phosphate(2-) + CTP(3-) in the intracellular. CTP: 2-C-Methyl-D-erythritol 4-phosphate cytidylyltransferase (EC 2.7.7.60), encoded by G432_01145.
- Dimethylallyl diphosphate + H2O + NADP(+) <=> H(+) + NADPH + 1-hydroxy-2-methyl-2-(E)-butenyl 4-diphosphate in the intracellular. dimethyallyl diphosphate:NADP+ oxidoreductase (EC 1.17.1.2), encoded by G432_01375 or G432_09160.
- H(+) + 2-C-methyl-D-erythritol 2,4-cyclic diphosphate(2-) + 2 reduced ferredoxin <=> 2 oxidized ferredoxin + H2O + 1-hydroxy-2-methyl-2-(E)-butenyl 4-diphosphate in the intracellular. (E)-4-hydroxy-3-methylbut-2-en-1-yl-diphosphate:oxidized ferredoxin oxidoreductase (hydrating) (EC 1.17.7.1), encoded by G432_08305.
- Dimethylallyl diphosphate + H2O + NAD(+) <=> H(+) + NADH(2-) + 1-hydroxy-2-methyl-2-(E)-butenyl 4-diphosphate in the intracellular. R08210 (EC 1.17.1.2), encoded by G432_01375 or G432_09160.
- H2O + NADP(+) + Isopentenyl diphosphate <=> H(+) + NADPH + 1-hydroxy-2-methyl-2-(E)-butenyl 4-diphosphate in the intracellular. isopentenyl-diphosphate:NAD(P)+ oxidoreductase (EC 1.17.1.2), encoded by G432_01375 or G432_09160.
- H2O + NAD(+) + Isopentenyl diphosphate <=> H(+) + NADH(2-) + 1-hydroxy-2-methyl-2-(E)-butenyl 4-diphosphate in the intracellular. isopentenyl-diphosphate:NAD+ oxidoreductase (EC 1.17.1.2), encoded by G432_01375 or G432_09160.
- H(+) + 4-CDP-2-C-methyl-D-erythritol 2-phosphate + ADP <=> 4-CDP-2-C-methyl-D-erythritol(2-) + ATP in the intracellular. ATP:4-(Cytidine 5'-diphospho)-2-C-methyl-D-erythritol 2-phosphotransferase (EC 2.7.1.148), encoded by G432_16340.
- 4-CDP-2-C-methyl-D-erythritol 2-phosphate <=> 2-C-methyl-D-erythritol 2,4-cyclic diphosphate(2-) + CMP in the intracellular. 2-Phospho-4-(cytidine 5'-diphospho)-2-C-methyl-D-erythritol CMP-lyase (cyclizing) (EC 4.6.1.12), encoded by G432_01145.
- Dimethylallyl diphosphate + Isopentenyl diphosphate <=> Geranyl diphosphate + diphosphate(3-) in the intracellular. GPPSYN-RXN (EC 2.5.1.1, 2.5.1.10, 2.5.1.29), encoded by G432_12610.
- Geranyl diphosphate + Isopentenyl diphosphate <=> diphosphate(3-) + Farnesyl diphosphate in the intracellular. Geranyl-diphosphate:isopentenyl-diphosphate geranyltrans-transferase (EC 2.5.1.1, 2.5.1.10, 2.5.1.29), encoded by G432_12610.
- Farnesyl diphosphate + 8 Isopentenyl diphosphate <=> 8 diphosphate(3-) + Undecaprenyl diphosphate in the intracellular. (2E,6E)-farnesyl-diphosphate:isopentenyl-diphosphate cistransferase (adding 8 isopentenyl units) (EC 2.5.1.31), encoded by G432_04270.
- Farnesyl diphosphate + 5 Isopentenyl diphosphate <=> 5 diphosphate(3-) + all-trans-Octaprenyl diphosphate in the intracellular. (2E,6E)-farnesyl-diphosphate:isopentenyl-diphosphate farnesyltranstransferase (adding 5 isopentenyl units) (EC 2.5.1.90), encoded by G432_08720.

Genes: G432_04820, G432_04855, G432_07385, G432_11360, G432_14485, G432_16160, G432_19925, G432_20865, G432_09140, G432_14020, G432_04260, G432_01145, G432_16340, G432_08305, G432_01375, G432_09160, G432_12610, G432_04270, G432_08720